Gut microbiome atlas model msp_1207: Porphyrin and chlorophyll metabolism
Organism: unclassified Bacteroides (metagenomic species pangenome msp_1207)
22 reactions.
The model file names no subsystems; reactions are grouped by the subsystem or pathway that their identifiers have in BiGG, VMH, KEGG or MetaCyc, so a group may be only a fragment of its pathway.

1. 5-Aminolevulinate hydro-lyase(adding 5-aminolevulinate and (rxn00029), EC 4.2.1.24
   2 5-Aminolevulinate -> 2 H2O + H+ + Porphobilinogen  (cytosol)

2. Porphobilinogen ammonia-lyase (polymerizing) (rxn00060), EC 2.5.1.61, 4.3.1.8
   H2O + 4 Porphobilinogen -> 4 NH3 + Hydroxymethylbilane  (cytosol)

3. Hydroxymethylbilane hydro-lyase(cyclizing) (rxn02264), EC 4.2.1.75
   Hydroxymethylbilane <-> H2O + UroporphyrinogenIII  (cytosol)

4. S-Adenosyl-L-methionine:uroporphyrin-III C-methyltransferase (rxn02287), EC 2.1.1.107
   2 S-Adenosyl-L-methionine + UroporphyrinogenIII <-> 2 S-Adenosyl-homocysteine + 2 H+ + Precorrin 2  (cytosol)

5. Protoporphyrin ferro-lyase (rxn00224), EC 4.99.1.1
   Protoporphyrin + Fe2+ -> Heme + 2 H+  (cytosol)

6. (S)-4-Amino-5-oxopentanoate 4,5-aminomutase (rxn01629), EC 5.4.3.8
   5-Aminolevulinate <-> L-Glutamate1-semialdehyde  (cytosol)

7. L-glutamate-semialdehyde: NADP+ (rxn06591), EC 1.2.1.70
   NADPH + H+ + L-Glutamyl-tRNA-Glu <-> NADP + L-Glutamate1-semialdehyde + tRNA-Glu  (cytosol)

8. L-Glutamate:tRNA(Glu) ligase (AMP-forming) (rxn06937), EC 6.1.1.17, 6.1.1.24
   ATP + L-Glutamate + H+ + tRNA-Glu -> PPi + AMP + L-Glutamyl-tRNA-Glu  (cytosol)

9. Coproporphyrinogen:oxygen oxidoreductase(decarboxylating) (rxn02303), EC 1.3.3.3
   O2 + 2 H+ + CoproporphyrinogenIII -> 2 H2O + 2 CO2 + ProtoporphyrinogenIX  (cytosol)

10. coproporphyrinogen-III:S-adenosyl-L-methionine (rxn04704), EC 1.3.99.22
   2 S-Adenosyl-L-methionine + CoproporphyrinogenIII <-> 2 CO2 + 2 L-Methionine + ProtoporphyrinogenIX + 2 5'-Deoxyadenosine  (cytosol)

11. Nicotinate-nucleotide:dimethylbenzimidazole (rxn02897), EC 2.4.2.21
   Nicotinate ribonucleotide + Dimethylbenzimidazole <-> H+ + Niacin + alpha-Ribazole 5'-phosphate  (cytosol)

12. adenosylcobyric acid synthase (glutamine-hydrolysing) (rxn03540), EC 6.3.5.10
   4 H2O + 4 ATP + 4 L-Glutamine + Adenosyl cobyrinate diamide <-> 4 ADP + 4 Phosphate + 4 L-Glutamate + 4 H+ + Adenosylcobyric acid  (cytosol)

13. adenosylcobyric acid:(R)-1-aminopropan-2-yl phosphate ligase (rxn04384), EC 6.3.1.10
   ATP + (R)-1-Aminopropan-2-yl phosphate + Adenosylcobyric acid <-> ADP + Phosphate + 2 H+ + Adenosyl cobinamide phosphate  (cytosol)

14. Adenosyl cobinamide kinase (rxn03536), EC 2.7.1.156
   ADP + H+ + Adenosyl cobinamide phosphate -> ATP + Adenosyl cobinamide  (cytosol)

15. ATP:cobinamide Cobeta-adenosyltransferase (rxn05029), EC 2.5.1.17
   Triphosphate + Adenosyl cobinamide -> ATP + Cobinamide  (cytosol)

16. adenosylcobyric acid:(R)-1-aminopropan-2-ol ligase (ADP-forming) (rxn05054), EC 6.3.1.10
   ADP + Phosphate + H+ + Adenosyl cobinamide -> ATP + 1-Aminopropan-2-ol + Adenosylcobyric acid  (cytosol)

17. Adenosyl cobinamide phosphate guanyltransferase (rxn03537), EC 2.7.7.62
   GTP + H+ + Adenosyl cobinamide phosphate <-> PPi + Adenosylcobinamide-GDP  (cytosol)

18. Adenosylcobalamin 5'-phosphate synthase (rxn03538), EC 2.7.8.26
   alpha-Ribazole + Adenosylcobinamide-GDP <-> GMP + Calomide  (cytosol)

19. cob(I)alamin adenosyltransferase (rxn08194), EC 2.5.1.17
   ATP + Cbl <-> Calomide + Triphosphate  (cytosol)

20. ATP:cob(I)yrinic acid-a,c-diamide Cobeta-adenosyltransferase (rxn03535), EC 2.5.1.17
   Triphosphate + Adenosyl cobyrinate diamide -> ATP + Cob(I)yrinate diamide  (cytosol)

21. rxn04413, EC 2.7.1.156
   GDP + H+ + Adenosyl cobinamide phosphate -> GTP + Adenosyl cobinamide  (cytosol)

22. L-threonine-O-3-phosphate carboxy-lyase (rxn04385), EC 4.1.1.81
   H+ + L-Threonine phosphate -> CO2 + (R)-1-Aminopropan-2-yl phosphate  (cytosol)